MapMan bin: Chromatin organisation > nucleosome remodeling > ISWI chromatin remodeling complexes > ISWI-CDD complex
Species: Allium sativum
Database: MapMan bin assignment (PLAZA 5.0)
Identifier: 12.4.2.4
Parent bin: Chromatin organisation > nucleosome remodeling > ISWI chromatin remodeling complexes
Child terms with annotated genes: Chromatin organisation > nucleosome remodeling > ISWI chromatin remodeling complexes > ISWI-CDD complex > component DDR (4); Chromatin organisation > nucleosome remodeling > ISWI chromatin remodeling complexes > ISWI-CDD complex > component DDW (2)

Chromatin organisation > nucleosome remodeling > ISWI chromatin remodeling complexes > ISWI-CDD complex > component DDR (4):
- Asa5G00339
- Asa7G03266
- Asa8G05829
- Asa8G06059

Chromatin organisation > nucleosome remodeling > ISWI chromatin remodeling complexes > ISWI-CDD complex > component DDW (2):
Asa1G01531, Asa6G04242
